One subsystem of AGORA2 Herbaspirillum huttiense NFYY 53159, a genome-scale metabolic model of Herbaspirillum huttiense NFYY 53159, version 2.01: 26 reactions and 45 genes.
Reactions are grouped by the subsystem they have in other AGORA2 strains.

- Ethanol + NAD+ ⇌ Acetaldehyde + H+ + NADH in the cytoplasm. alcohol dehydrogenase (ethanol) (EC 1.1.1.1, 1.1.1.71), encoded by Herbaspirillum_huttiense_NFYY_53159__.RAST.CDS.48 or Herbaspirillum_huttiense_NFYY_53159__.RAST.CDS.3926 or Herbaspirillum_huttiense_NFYY_53159__.RAST.CDS.4868 or Herbaspirillum_huttiense_NFYY_53159__.RAST.CDS.909 or Herbaspirillum_huttiense_NFYY_53159__.RAST.CDS.198 or Herbaspirillum_huttiense_NFYY_53159__.RAST.CDS.3037 or Herbaspirillum_huttiense_NFYY_53159__.RAST.CDS.4676.
- Acetaldehyde + H2O + NAD+ → Acetate + 2 H+ + NADH in the cytoplasm. Aldehyde Dehydrogenase (Acetaldehyde, NAD) (EC 1.2.1.3, 1.2.1.5), encoded by Herbaspirillum_huttiense_NFYY_53159__.RAST.CDS.4804 or Herbaspirillum_huttiense_NFYY_53159__.RAST.CDS.1372 or Herbaspirillum_huttiense_NFYY_53159__.RAST.CDS.2458 or Herbaspirillum_huttiense_NFYY_53159__.RAST.CDS.2026 or Herbaspirillum_huttiense_NFYY_53159__.RAST.CDS.3061 or Herbaspirillum_huttiense_NFYY_53159__.RAST.CDS.993 or Herbaspirillum_huttiense_NFYY_53159__.RAST.CDS.1140 or Herbaspirillum_huttiense_NFYY_53159__.RAST.CDS.4200.
- Acetate + ATP + CoA → Acetyl-CoA + AMP + Diphosphate in the cytoplasm. Acetyl Coenzyme A Synthetase (EC 6.2.1.1), encoded by Herbaspirillum_huttiense_NFYY_53159__.RAST.CDS.1641 or Herbaspirillum_huttiense_NFYY_53159__.RAST.CDS.16.
- S-Acetyldihydrolipoamide + CoA ⇌ Acetyl-CoA + dihydrolipoamide in the cytoplasm. pyruvate dehydrogenase (dihydrolipoamide) reversible (EC 2.3.1.12), encoded by Herbaspirillum_huttiense_NFYY_53159__.RAST.CDS.1547.
- dihydrolipoamide + NAD+ → H+ + lipoamide + NADH in the cytoplasm. pyruvate dehydrogenase (dihydrolipoamide dehydrogenase) (EC 1.8.1.4), encoded by Herbaspirillum_huttiense_NFYY_53159__.RAST.CDS.3161 or Herbaspirillum_huttiense_NFYY_53159__.RAST.CDS.1548.
- D-Glyceraldehyde + H2O + NAD+ → D-glycerate + 2 H+ + NADH in the cytoplasm. aldehyde dehydrogenase D glyceraldehyde NAD, encoded by Herbaspirillum_huttiense_NFYY_53159__.RAST.CDS.2026 or Herbaspirillum_huttiense_NFYY_53159__.RAST.CDS.2458 or Herbaspirillum_huttiense_NFYY_53159__.RAST.CDS.1372 or Herbaspirillum_huttiense_NFYY_53159__.RAST.CDS.4804 or Herbaspirillum_huttiense_NFYY_53159__.RAST.CDS.3061 or Herbaspirillum_huttiense_NFYY_53159__.RAST.CDS.4200 or Herbaspirillum_huttiense_NFYY_53159__.RAST.CDS.993 or Herbaspirillum_huttiense_NFYY_53159__.RAST.CDS.1140.
- D-Glycerate 2-phosphate ⇌ H2O + Phosphoenolpyruvate in the cytoplasm. Enolase (EC 4.2.1.11), encoded by Herbaspirillum_huttiense_NFYY_53159__.RAST.CDS.3009.
- ADP + H+ + Phosphoenolpyruvate → ATP + Pyruvate in the cytoplasm. Pyruvate Kinase (EC 2.7.1.40), encoded by Herbaspirillum_huttiense_NFYY_53159__.RAST.CDS.765 or Herbaspirillum_huttiense_NFYY_53159__.RAST.CDS.3471 or Herbaspirillum_huttiense_NFYY_53159__.RAST.CDS.329.
- L-lactate + NAD+ ⇌ H+ + NADH + Pyruvate in the cytoplasm. L-Lactate Dehydrogenase (EC 1.1.1.27), encoded by Herbaspirillum_huttiense_NFYY_53159__.RAST.CDS.1243 or Herbaspirillum_huttiense_NFYY_53159__.RAST.CDS.2864.
- ATP + H2O + Pyruvate → AMP + 2 H+ + Phosphoenolpyruvate + phosphate in the cytoplasm. phosphoenolpyruvate synthase (EC 2.7.9.2), encoded by Herbaspirillum_huttiense_NFYY_53159__.RAST.CDS.2052 or Herbaspirillum_huttiense_NFYY_53159__.RAST.CDS.2383.
- beta D-glucose ⇌ D-glucose in the cytoplasm. aldose 1-epimerase (glucose), reversible (EC 5.1.3.3), encoded by Herbaspirillum_huttiense_NFYY_53159__.RAST.CDS.1557 or Herbaspirillum_huttiense_NFYY_53159__.RAST.CDS.1005 or Herbaspirillum_huttiense_NFYY_53159__.RAST.CDS.4875.
- ATP + D-glucose → ADP + D-Glucose 6-phosphate + H+ in the cytoplasm. Hexokinase (D-Glucose:ATP) (EC 2.7.1.1, 2.7.1.2), encoded by Herbaspirillum_huttiense_NFYY_53159__.RAST.CDS.3779.
- D-Glucose 6-phosphate ⇌ beta-D-glucose 6-phosphate in the cytoplasm. alpha-D-Glucose 6-phosphate ketol-isomerase (EC 5.3.1.9), encoded by Herbaspirillum_huttiense_NFYY_53159__.RAST.CDS.1094 or Herbaspirillum_huttiense_NFYY_53159__.RAST.CDS.2755.
- beta-D-glucose 6-phosphate ⇌ D-Fructose 6-phosphate in the cytoplasm. beta-D-Glucose 6-phosphate ketol-isomerase (EC 5.3.1.9), encoded by Herbaspirillum_huttiense_NFYY_53159__.RAST.CDS.1094 or Herbaspirillum_huttiense_NFYY_53159__.RAST.CDS.2755.
- ATP + D-Fructose 6-phosphate → ADP + D-Fructose 1,6-bisphosphate + H+ in the cytoplasm. Phosphofructokinase (EC 2.7.1.11), no gene assigned.
- D-Fructose 1,6-bisphosphate ⇌ Dihydroxyacetone phosphate + Glyceraldehyde 3-phosphate in the cytoplasm. Fructose-Bisphosphate Aldolase (EC 4.1.2.13), encoded by Herbaspirillum_huttiense_NFYY_53159__.RAST.CDS.766.
- Dihydroxyacetone phosphate ⇌ Glyceraldehyde 3-phosphate in the cytoplasm. Triose-Phosphate Isomerase (EC 5.3.1.1), encoded by Herbaspirillum_huttiense_NFYY_53159__.RAST.CDS.1874.
- Glyceraldehyde 3-phosphate + NAD+ + phosphate ⇌ 3-Phospho-D-glyceroyl phosphate + H+ + NADH in the cytoplasm. Glyceraldehyde-3-Phosphate Dehydrogenase (EC 1.2.1.12, 1.2.1.59), encoded by Herbaspirillum_huttiense_NFYY_53159__.RAST.CDS.1497.
- 3-Phospho-D-glycerate + ATP ⇌ 3-Phospho-D-glyceroyl phosphate + ADP in the cytoplasm. Phosphoglycerate Kinase (EC 2.7.2.3), encoded by Herbaspirillum_huttiense_NFYY_53159__.RAST.CDS.764.
- D-Fructose 1,6-bisphosphate + H2O → D-Fructose 6-phosphate + phosphate in the cytoplasm. Fructose-Bisphosphatase (EC 3.1.3.11), encoded by Herbaspirillum_huttiense_NFYY_53159__.RAST.CDS.3744.
- D-Glucose 6-phosphate ⇌ D-Fructose 6-phosphate in the cytoplasm. Glucose-6-Phosphate Isomerase (EC 5.3.1.9), encoded by Herbaspirillum_huttiense_NFYY_53159__.RAST.CDS.1094 or Herbaspirillum_huttiense_NFYY_53159__.RAST.CDS.2755.
- beta D-Glucose 1-phosphate ⇌ beta-D-glucose 6-phosphate in the cytoplasm. phosphoglucomutase (EC 5.4.2.2), encoded by Herbaspirillum_huttiense_NFYY_53159__.RAST.CDS.4889.
- D-Glucose 1-phosphate ⇌ D-Glucose 6-phosphate in the cytoplasm. Phosphoglucomutase (EC 5.4.2.2, 5.4.2.5, 5.4.2.8), encoded by Herbaspirillum_huttiense_NFYY_53159__.RAST.CDS.570 or Herbaspirillum_huttiense_NFYY_53159__.RAST.CDS.2943.
- ATP + beta D-glucose → ADP + beta-D-glucose 6-phosphate + H+ in the cytoplasm. ATPD-glucose 6-phosphotransferase (EC 2.7.1.1), encoded by Herbaspirillum_huttiense_NFYY_53159__.RAST.CDS.3779.
- GTP + Oxaloacetate → CO2 + GDP + Phosphoenolpyruvate in the cytoplasm. Phosphoenolpyruvate Carboxykinase (GTP) (EC 4.1.1.32), encoded by Herbaspirillum_huttiense_NFYY_53159__.RAST.CDS.4591.
- D-Glycerate 2-phosphate ⇌ 3-Phospho-D-glycerate in the cytoplasm. Phosphoglycerate Mutase (EC 5.4.2.1, 5.4.2.11, 5.4.2.12), encoded by Herbaspirillum_huttiense_NFYY_53159__.RAST.CDS.217 or Herbaspirillum_huttiense_NFYY_53159__.RAST.CDS.477.

Genes: Herbaspirillum_huttiense_NFYY_53159__.RAST.CDS.1641, Herbaspirillum_huttiense_NFYY_53159__.RAST.CDS.16, Herbaspirillum_huttiense_NFYY_53159__.RAST.CDS.48, Herbaspirillum_huttiense_NFYY_53159__.RAST.CDS.3926, Herbaspirillum_huttiense_NFYY_53159__.RAST.CDS.4868, Herbaspirillum_huttiense_NFYY_53159__.RAST.CDS.909, Herbaspirillum_huttiense_NFYY_53159__.RAST.CDS.198, Herbaspirillum_huttiense_NFYY_53159__.RAST.CDS.3037, Herbaspirillum_huttiense_NFYY_53159__.RAST.CDS.4676, Herbaspirillum_huttiense_NFYY_53159__.RAST.CDS.4804, Herbaspirillum_huttiense_NFYY_53159__.RAST.CDS.1372, Herbaspirillum_huttiense_NFYY_53159__.RAST.CDS.2458, Herbaspirillum_huttiense_NFYY_53159__.RAST.CDS.2026, Herbaspirillum_huttiense_NFYY_53159__.RAST.CDS.3061, Herbaspirillum_huttiense_NFYY_53159__.RAST.CDS.993, Herbaspirillum_huttiense_NFYY_53159__.RAST.CDS.1140, Herbaspirillum_huttiense_NFYY_53159__.RAST.CDS.4200, Herbaspirillum_huttiense_NFYY_53159__.RAST.CDS.3009, Herbaspirillum_huttiense_NFYY_53159__.RAST.CDS.766, Herbaspirillum_huttiense_NFYY_53159__.RAST.CDS.3744, Herbaspirillum_huttiense_NFYY_53159__.RAST.CDS.1094, Herbaspirillum_huttiense_NFYY_53159__.RAST.CDS.2755, Herbaspirillum_huttiense_NFYY_53159__.RAST.CDS.1557, Herbaspirillum_huttiense_NFYY_53159__.RAST.CDS.1005, Herbaspirillum_huttiense_NFYY_53159__.RAST.CDS.4875, Herbaspirillum_huttiense_NFYY_53159__.RAST.CDS.1497, Herbaspirillum_huttiense_NFYY_53159__.RAST.CDS.3779, Herbaspirillum_huttiense_NFYY_53159__.RAST.CDS.1243, Herbaspirillum_huttiense_NFYY_53159__.RAST.CDS.2864, Herbaspirillum_huttiense_NFYY_53159__.RAST.CDS.1547, Herbaspirillum_huttiense_NFYY_53159__.RAST.CDS.3161, Herbaspirillum_huttiense_NFYY_53159__.RAST.CDS.1548, Herbaspirillum_huttiense_NFYY_53159__.RAST.CDS.4591, Herbaspirillum_huttiense_NFYY_53159__.RAST.CDS.764, Herbaspirillum_huttiense_NFYY_53159__.RAST.CDS.217, Herbaspirillum_huttiense_NFYY_53159__.RAST.CDS.477, Herbaspirillum_huttiense_NFYY_53159__.RAST.CDS.570, Herbaspirillum_huttiense_NFYY_53159__.RAST.CDS.2943, Herbaspirillum_huttiense_NFYY_53159__.RAST.CDS.4889, Herbaspirillum_huttiense_NFYY_53159__.RAST.CDS.2052, Herbaspirillum_huttiense_NFYY_53159__.RAST.CDS.2383, Herbaspirillum_huttiense_NFYY_53159__.RAST.CDS.765, Herbaspirillum_huttiense_NFYY_53159__.RAST.CDS.3471, Herbaspirillum_huttiense_NFYY_53159__.RAST.CDS.329, Herbaspirillum_huttiense_NFYY_53159__.RAST.CDS.1874

Subsystem: Glycolysis/gluconeogenesis